Organism: Anthoceros agrestis
Source: MapMan bin assignment (PLAZA 5.0)

Chaperone (1):
AagrBONN_evm.TU.Sc2ySwM_228.2942

Chaperone (1):
AagrBONN_evm.TU.Sc2ySwM_362.2811

MapMan bin: Cellular respiration > oxidative phosphorylation > ATP synthase complex > assembly
Identifier: 2.4.6.3
Parent bin: Cellular respiration > oxidative phosphorylation > ATP synthase complex
Child terms with annotated genes: Cellular respiration > oxidative phosphorylation > ATP synthase complex > assembly > chaperone (ATP11) (1); Cellular respiration > oxidative phosphorylation > ATP synthase complex > assembly > chaperone (ATP12) (1)
